Pathway: Glycine, serine and threonine metabolism - Neisseria lactamica
KEGG pathway nla00260
Organism: Neisseria lactamica (Prokaryotes > Bacteria > Betaproteobacteria > Neisseria)
Genes are placed on KEGG's reference pathway by orthology. The organism may not use every step.
Class: Metabolism > Amino acid metabolism

Threonine biosynthesis, aspartate => homoserine => threonine (module M00018, complete in this genome)
1) L-Aspartate => 4-Phospho-L-aspartate. ATP + L-Aspartate <=> ADP + 4-Phospho-L-aspartate (R00480, EC 2.7.2.4). Catalysed by aspartate kinase: lysC (NLA_7800).
2) 4-Phospho-L-aspartate => L-Aspartate 4-semialdehyde. L-Aspartate 4-semialdehyde + Orthophosphate + NADP+ <=> 4-Phospho-L-aspartate + NADPH + H+ (R02291, EC 1.2.1.11). Catalysed by aspartate-semialdehyde dehydrogenase: NLA_2430.
3) L-Aspartate 4-semialdehyde <=> L-Homoserine. L-Homoserine + NAD+ <=> L-Aspartate 4-semialdehyde + NADH + H+ (R01773, EC 1.1.1.3). Catalysed by homoserine dehydrogenase: hom (NLA_10340). Alternatively: L-Homoserine + NADP+ <=> L-Aspartate 4-semialdehyde + NADPH + H+ (R01775, EC 1.1.1.3). Catalysed by homoserine dehydrogenase: hom.
4) L-Homoserine => O-Phospho-L-homoserine. ATP + L-Homoserine <=> ADP + O-Phospho-L-homoserine (R01771, EC 2.7.1.39). Catalysed by homoserine kinase type II: thrB (NLA_3500).
5) O-Phospho-L-homoserine => L-Threonine. O-Phospho-L-homoserine + H2O <=> L-Threonine + Orthophosphate (R01466, EC 4.2.3.1). Catalysed by threonine synthase: thrC (NLA_10720).

Glycine cleavage system (module M00621, complete in this genome)
1) Glycine + Lipoylprotein <=> [Protein]-S8-aminomethyldihydrolipoyllysine + CO2 (R03425, EC 1.4.4.2). Catalysed by glycine cleavage system P protein (glycine dehydrogenase): gcvP (NLA_6060).
2) [Protein]-S8-aminomethyldihydrolipoyllysine + Tetrahydrofolate <=> Dihydrolipoylprotein + 5,10-Methylenetetrahydrofolate + Ammonia (R04125, EC 2.1.2.10). Catalysed by glycine cleavage system T protein (aminomethyltransferase): gcvT (NLA_16600).
3) Dihydrolipoylprotein => Lipoylprotein. Dihydrolipoylprotein + NAD+ <=> Lipoylprotein + NADH + H+ (R03815, EC 1.8.1.4). Catalysed by dihydrolipoyl dehydrogenase: lpdA (NLA_11770), lpdA3 (NLA_13040), lpdA2 (NLA_13130).
4) From the substrate of step 2: Glycine + Tetrahydrofolate => Ammonia + 5,10-Methylenetetrahydrofolate. Glycine + Tetrahydrofolate + NAD+ <=> 5,10-Methylenetetrahydrofolate + Ammonia + CO2 + NADH + H+ (R01221, EC 1.4.1.27). Catalysed by glycine cleavage system P protein (glycine dehydrogenase): gcvP; dihydrolipoyl dehydrogenase: lpdA, lpdA3, lpdA2; glycine cleavage system T protein (aminomethyltransferase): gcvT; glycine cleavage system H protein: gcvH (NLA_16590).

Serine biosynthesis, glycerate-3P => serine (module M00020, partly present)
1) 3-Phospho-D-glycerate <=> 3-Phosphonooxypyruvate. Reaction R01513. No gene is listed for this step.
2) 3-Phosphonooxypyruvate <=> O-Phospho-L-serine. O-Phospho-L-serine + 2-Oxoglutarate <=> 3-Phosphonooxypyruvate + L-Glutamate (R04173, EC 2.6.1.52). Catalysed by phosphoserine aminotransferase: serC (NLA_6450).
3) O-Phospho-L-serine => L-Serine. O-Phospho-L-serine + H2O <=> L-Serine + Orthophosphate (R00582, EC 3.1.3.3). Catalysed by phosphoserine phosphatase: serB (NLA_5160).

Further reactions
* Glycine <=> L-Serine. 5,10-Methylenetetrahydrofolate + Glycine + H2O <=> Tetrahydrofolate + L-Serine (R00945, EC 2.1.2.1). Catalysed by glycine hydroxymethyltransferase: glyA (NLA_9410).
* L-Serine => Pyruvate. L-Serine <=> Pyruvate + Ammonia (R00220, EC 4.3.1.17, 4.3.1.19). Catalysed by L-serine dehydratase: sdaA (NLA_1730); threonine dehydratase: ilvA (NLA_13600).
* L-Allothreonine => L-2-Amino-3-oxobutanoic acid. L-Allothreonine + NADP+ <=> L-2-Amino-3-oxobutanoic acid + NADPH + H+ (R10851, EC 1.1.1.381). Catalysed by 3-hydroxy acid dehydrogenase / malonic semialdehyde reductase: NLA_13390.
* L-Threonine => 2-Oxobutanoate. L-Threonine <=> 2-Oxobutanoate + Ammonia (R00996, EC 4.3.1.19). Catalysed by threonine dehydratase: ilvA.
* L-Serine => Phosphatidylserine. CDP-diacylglycerol + L-Serine <=> CMP + Phosphatidylserine (R01800, EC 2.7.8.8). Catalysed by CDP-diacylglycerol---serine O-phosphatidyltransferase: pss (NLA_11530).
* L-Serine => L-Tryptophan. L-Serine + Indoleglycerol phosphate <=> L-Tryptophan + D-Glyceraldehyde 3-phosphate + H2O (R02722, EC 4.2.1.20). Catalysed by tryptophan synthase alpha chain: trpA (NLA_15640); tryptophan synthase beta chain: trpB (NLA_15340).
* D-Glycerate <=> Hydroxypyruvate. D-Glycerate + NAD+ <=> Hydroxypyruvate + NADH + H+ (R01388, EC 1.1.1.29). Catalysed by glycerate dehydrogenase: NLA_0030.
* 2-Phospho-D-glycerate <=> 3-Phospho-D-glycerate (R01518, EC 5.4.2.11). Catalysed by 2,3-bisphosphoglycerate-dependent phosphoglycerate mutase: gpm (NLA_6840).

Modules complete in this genome
* Threonine biosynthesis, aspartate => homoserine => threonine (M00018)
* Glycine cleavage system (M00621)
